Pathway: Peroxisome - Terrisporobacter hibernicus
KEGG pathway tem04146
Organism: Terrisporobacter hibernicus (Prokaryotes > Bacteria > Clostridia > Terrisporobacter)
The steps and any description are KEGG's general ones. This genome's genes are matched to them by orthology.
Only part of this genome's gene assignments is listed here.
Class: Cellular Processes > Transport and catabolism

Peroxisomes are essential organelles that play a key role in redox signalling and lipid homeostasis. They contribute to many crucial metabolic processes such as fatty acid oxidation, biosynthesis of ether lipids and free radical detoxification. The biogenesis of peroxisomes starts with the early peroxins PEX3, PEX16 and PEX19 and proceeds via several steps. The import of membrane proteins into peroxisomes needs PEX19 for recognition, targeting and insertion via docking at PEX3. Matrix proteins in the cytosol are recognized by peroxisomal targeting signals (PTS) and transported to the docking complex at the peroxisomal membrane. Peroxisomes' deficiencies lead to severe and often fatal inherited peroxisomal disorders (PD). PDs are usually classified in two groups. The first group is disorders of peroxisome biogenesis which include Zellweger syndrome, and the second group is single peroxisomal enzyme deficiencies.

Genes:
  JW646_16380: superoxide dismutase [K04564; EC 1.15.1.1]
  JW646_15425: superoxide dismutase family protein [K04565; EC 1.15.1.1]
